# Ras signaling pathway - Neomonachus schauinslandi (Hawaiian monk seal)
KEGG pathway nsu04014
Organism: Neomonachus schauinslandi (Hawaiian monk seal) (Eukaryotes > Animals > Mammals > Carnivora)
Projected from a reference pathway through KEGG orthologs, so not all of it need apply to this organism.
Class: Environmental Information Processing > Signal transduction

Interactions and regulation (reference wiring, genes placed by orthology):
- Key: -> activation, -| inhibition, => induced expression, =| repressed expression, --- binding, -+- dissociation, ..> indirect effect, -/- lost interaction, ... state change.
- GDP --- HRAS group (HRAS, KRAS, NRAS, MRAS, RRAS, RRAS2, 123323805 [HRAS])
- NF1 -> HRAS group
- HRAS group -> RASSF1; RASSF5; TIAM1; PIK3CB group (PIK3CB, PIK3CD, PIK3CA, PIK3R2, PIK3R1, 110575009 [PIK3R1_2_3]); AFDN; RAF1; RALGDS; RGL1; RGL2; PLCE1; RIN1; RALBP1
- HRAS group -| BRAP; RAPGEF5
- RASSF5 -> STK4
- RASSF1 -> STK4; TIAM1
- RASSF1 --- RASSF5
- STK4 --- STK4
- TIAM1 -> RAC1 group (RAC1, RAC2, RAC3, 110572663 [RAC1])
- RAC1 group -> PAK1 group (PAK1, PAK2, PAK3, PAK4, PAK5, PAK6); RHOA/110571294 [RHOA]
- PIK3CB group -> RAC1 group
- PIK3CB group -> Phosphatidylinositol-3,4,5-trisphosphate
- Phosphatidylinositol-3,4,5-trisphosphate -> TIAM1; AKT1/AKT3/AKT2
- AKT1/AKT3/AKT2 -> IKBKG/CHUK/IKBKB
- AKT1/AKT3/AKT2 -| BAD; RALGAPA1/RALGAPA2/RALGAPB (phosphorylation)
- AKT1/AKT3/AKT2 -| FOXO4
- BAD -| BCL2L1
- IKBKG/CHUK/IKBKB -> NFKB1/RELA
- RALGAPA1/RALGAPA2/RALGAPB -| RALA/RALB
- RALA/RALB -> MAPK9/MAPK8/MAPK10; EXOC2; PLD2/PLD1; RALBP1
- EXOC2 -> TBK1
- TBK1 -> REL
- RALBP1 -> CDC42/110577050 [CDC42]/123325993 [CDC42]; RAC1 group
- CDC42/110577050 [CDC42]/123325993 [CDC42] -> MAPK9/MAPK8/MAPK10
- FOXO4 -> FASLG
- RGL2 -> RALA/RALB
- RGL1 -> RALA/RALB
- RALGDS -> RALA/RALB
- RAF1 -> MAP2K1/MAP2K2 (phosphorylation)
- MAP2K1/MAP2K2 -> MAPK1/MAPK3 (phosphorylation)
- MAPK1/MAPK3 -> PLA1A group (PLA1A, PLA2G12A, PLA2G12B, PLA2G3, PLA2G1B, PLA2G4A, PLA2G4F, PLA2G4E, PLA2G4B, PLA2G4D, PLA2G6, 110574727 [PLA2G], 110574728 [PLA2G], 110574729 [PLA2G], 110574730 [PLA2G], 110588046 [PLA2G], 110591829 [PLA2G], 110575926 [PLA2G16]); ELK1; ETS1/ETS2
- RAPGEF5 -> RAP1A/RAP1B
- BRAP -| KSR1/KSR2
- PLCE1 -> Diacylglycerol; D-myo-Inositol 1,4,5-trisphosphate
- Diacylglycerol -> PRKCA/PRKCB/PRKCG
- RALBP1 -> ARF6
- ARF6 -> RAC1/110572663 [RAC1]
- RIN1 -> ABL1/ABL2; RAB5A/RAB5B/RAB5C
- RASA1 group (RASA1, RASA2, RASA3, RASA4B, SYNGAP1, RASAL1, RASAL2, RASAL3) -> HRAS group
- EGF group (EGF, TGFA, FGF1, FGF2, FGF9, FGF4, FGF3, FGF16, FGF6, FGF7, FGF20, FGF10, FGF18, FGF17, FGF8, FGF5, FGF22, FGF19, FGF21, FGF23, NGF, BDNF, NTF3, NTF4, INS, IGF1, IGF2, PDGFA, PDGFB, PDGFD, PDGFC, CSF1, KITLG, FLT3LG, VEGFA, VEGFB, PGF, VEGFD, VEGFC, HGF, ANGPT1, ANGPT2, ANGPT4, EFNA1, EFNA3, EFNA4, EFNA5, EFNA2) -> EGFR group (EGFR, FGFR1, FGFR2, FGFR3, FGFR4, NGFR, NTRK2, INSR, IGF1R, PDGFRA, PDGFRB, CSF1R, KIT, FLT3, FLT1, FLT4, KDR, MET, TEK, EPHA2, 110573455 [NTRK1], 123323631 [NTRK1])
- EGFR group -> SHC1 group (SHC1, SHC2, SHC3, SHC4)
- SHC1 group --- GRB2
- GRB2 --- GAB1/GAB2; PTPN11/110575329 [PTPN11]
- GRB2 -> SOS1/SOS2
- SOS1/SOS2 -> HRAS group
- 123325714 [TRAV] -> 110590429 [ZAP70]
- 110590429 [ZAP70] -> LAT
- LAT -> PLCG1/PLCG2
- PLCG1/PLCG2 -> Diacylglycerol
- Diacylglycerol -> RASGRP1 group (RASGRP1, RASGRP2, RASGRP3, RASGRP4) (indirect effect)
- RASGRP1 group -> HRAS group
- HTR7 -> GNB1 group (GNB1, GNB2, GNB3, GNB4, GNB5, GNG2, GNG3, GNG4, GNG5, GNG7, GNG8, GNG10, GNG11, GNG12, GNGT1, GNGT2, 110575312 [GNG5], 110590844 [GNG5], 110582181 [GNG10], 110588574 [GNG10], 110583870 [GNG11], 110587626 [GNG12], 110588681 [GNG12], 110588033 [GNG13], 123323680 [GNG13])
- HTR7 -> 3',5'-Cyclic AMP; Calcium cation (indirect effect)
- 3',5'-Cyclic AMP -> PRKACB/PRKACA
- PRKACB/PRKACA -> RASGRF1/RASGRF2 (phosphorylation)
- RASGRF1/RASGRF2 -> HRAS group
- GNB1 group -> RASGRF1/RASGRF2
- Calcium cation -> CALM1 group (CALM1, CALM3, CALML6, CALML4, CALML5, CALM2, 110580773 [CALM], 110586587 [CALM], 110592076 [CALM], 110592156 [CALM], 110592210 [CALM])
- CALM1 group -> RASGRF1/RASGRF2
- GTP --- HRAS group
- SHOC2 --- HRAS group; RAF1
- SOS1/SOS2 -> KRAS group (HRAS, KRAS, NRAS, 123323805 [HRAS]); MRAS
- MRAS -> RASSF5; PIK3CB group; AFDN; RAPGEF5
- KRAS group -> RASSF5; TIAM1; PIK3CB group; AFDN; RAF1; BRAP; RALGDS; PLCE1; RIN1
- RASGRP1 group -> KRAS group
- RASGRF1 -> KRAS group; MRAS; RRAS
- RRAS -> RASSF5; PIK3CB group; RAF1; RALGDS; PLCE1; RALBP1

Genes:
- PIK3CB (110570825): phosphatidylinositol 4,5-bisphosphate 3-kinase catalytic subunit beta isoform [K00922; EC 2.7.1.153]
- PIK3CD (110575119): phosphatidylinositol 4,5-bisphosphate 3-kinase catalytic subunit delta isoform isoform X1 [K00922; EC 2.7.1.153]
- PIK3CA (110582352): phosphatidylinositol 4,5-bisphosphate 3-kinase catalytic subunit alpha isoform [K00922; EC 2.7.1.153]
- 110574727: group IIE secretory phospholipase A2-like [K01047; EC 3.1.1.4]
- 110574728: phospholipase A2 group V [K01047; EC 3.1.1.4]
- 110574729: group IID secretory phospholipase A2-like [K01047; EC 3.1.1.4]
- 110574730: LOW QUALITY PROTEIN: group IIF secretory phospholipase A2-like [K01047; EC 3.1.1.4]
- PLA2G12A (110575513): group XIIA secretory phospholipase A2 [K01047; EC 3.1.1.4]
- 110588046: group 10 secretory phospholipase A2-like [K01047; EC 3.1.1.4]
- PLA2G12B (110589351): group XIIB secretory phospholipase A2-like protein isoform X1 [K01047; EC 3.1.1.4]
- 110591829: group XIIA secretory phospholipase A2-like [K01047; EC 3.1.1.4]
- PLA2G3 (110592427): group 3 secretory phospholipase A2 [K01047; EC 3.1.1.4]
- PLA2G1B (110592564): phospholipase A2 [K01047; EC 3.1.1.4]
- PLD2 (110584585): phospholipase D1/2 [K01115; EC 3.1.4.4]
- PLD1 (110591763): phospholipase D1/2 [K01115; EC 3.1.4.4]
- PLCG1 (110579324): LOW QUALITY PROTEIN: 1-phosphatidylinositol 4,5-bisphosphate phosphodiesterase gamma-1 [K01116; EC 3.1.4.11]
- BAD (110575945): bcl2-associated agonist of cell death isoform X1 [K02158]
- CALM1 (110571658): calmodulin-1 [K02183]
- CALM3 (110572919): calmodulin-3 [K02183]
- CALML6 (110575336): calmodulin-like protein 6 [K02183]
- 110580773: calmodulin-A-like [K02183]
- CALML4 (110583920): LOW QUALITY PROTEIN: calmodulin-like protein 4 [K02183]
- CALML5 (110586535): calmodulin-like protein 5 [K02183]
- 110586587: calmodulin-like protein 3 [K02183]
- CALM2 (110590483): calmodulin-2 isoform X1 [K02183]
- 110592076: calmodulin-1-like [K02183]
- 110592156: calmodulin-like [K02183]
- 110592210: calmodulin-1-like [K02183]
- NFKB1 (110572155): nuclear factor NF-kappa-B p105 subunit isoform X1 [K02580]
- NGF (110580497): beta-nerve growth factor [K02582]
- NGFR (110593102): tumor necrosis factor receptor superfamily member 16 [K02583]
- PIK3R2 (110574558): phosphatidylinositol 3-kinase regulatory subunit beta isoform X1 [K02649]
- 110575009: phosphoinositide-3-kinase regulatory subunit alpha/beta/delta [K02649]
- PIK3R1 (110591287): phosphatidylinositol 3-kinase regulatory subunit alpha isoform X1 [K02649]
- PRKCA (110570410): protein kinase C alpha type [K02677; EC 2.7.11.13]
- ETS1 (110586113): C-ets-1 [K02678]
- HRAS (110582206): GTPase HRas isoform X1 [K02833]
- 123323805: GTPase HRas-like [K02833]
- SOS1 (110587156): son of sevenless homolog 1 isoform X1 [K03099]
- SOS2 (110590530): son of sevenless homolog 2 isoform X1 [K03099]
- 110573455: high affinity nerve growth factor receptor [K03176; EC 2.7.10.1]
- 123323631: high affinity nerve growth factor receptor [K03176; EC 2.7.10.1]
- HTR7 (110589291): 5-hydroxytryptamine receptor 7 [K04163]
- PRKACB (110580659): cAMP-dependent protein kinase catalytic subunit beta [K04345; EC 2.7.11.11]
- PRKACA (110594123): cAMP-dependent protein kinase catalytic subunit alpha isoform X1 [K04345; EC 2.7.11.11]
- GNG12 (110571845): guanine nucleotide-binding protein G(I)/G(S)/G(O) subunit gamma-12 [K04347]
- 110587626: guanine nucleotide-binding protein G(I)\/G(S)\/G(O) subunit gamma-12-like [K04347]
- 110588681: guanine nucleotide-binding protein G(I)\/G(S)\/G(O) subunit gamma-12-like [K04347]
- RASGRF1 (110572341): ras-specific guanine nucleotide-releasing factor 1 [K04349]
- RASGRP1 (110585551): RAS guanyl-releasing protein 1 isoform X1 [K04350]
- RASA1 (110590962): LOW QUALITY PROTEIN: ras GTPase-activating protein 1 [K04352]
- RAP1A (110580572): ras-related protein Rap-1A [K04353]
- BDNF (110576669): brain-derived neurotrophic factor [K04355]
- NTF3 (110580991): neurotrophin-3 [K04356]
- EGF (110575510): pro-epidermal growth factor isoform X1 [K04357]
- FGF9 (110570244): fibroblast growth factor 9 [K04358]
- FGF4 (110576064): fibroblast growth factor 4 [K04358]
- FGF3 (110576213): fibroblast growth factor 3 [K04358]
- FGF16 (110578384): fibroblast growth factor 16 [K04358]
- FGF6 (110581035): fibroblast growth factor 6 [K04358]
- FGF7 (110583827): fibroblast growth factor 7 isoform X1 [K04358]
- FGF20 (110584236): fibroblast growth factor 20 [K04358]
- FGF10 (110586488): fibroblast growth factor 10 [K04358]
- FGF18 (110588038): fibroblast growth factor 18 [K04358]
- FGF17 (110588591): fibroblast growth factor 17 isoform X1 [K04358]
- FGF8 (110589506): LOW QUALITY PROTEIN: fibroblast growth factor 8 [K04358]
- FGF5 (110591486): fibroblast growth factor 5 isoform X1 [K04358]
- FGF22 (110593959): fibroblast growth factor 22 isoform X2 [K04358]
- PDGFA (110571958): platelet-derived growth factor subunit A isoform X1 [K04359]
- NTRK2 (110569991): BDNF/NT-3 growth factors receptor isoform X2 [K04360; EC 2.7.10.1]
- EGFR (110592687): epidermal growth factor receptor isoform X1 [K04361; EC 2.7.10.1]
- FGFR1 (110573154): fibroblast growth factor receptor 1 isoform X2 [K04362; EC 2.7.10.1]
- PDGFRA (110590873): platelet-derived growth factor receptor alpha [K04363; EC 2.7.10.1]
- GRB2 (110572604): growth factor receptor-bound protein 2 [K04364]
- RAF1 (110584928): RAF proto-oncogene serine/threonine-protein kinase isoform X2 [K04366; EC 2.7.11.1]
- MAP2K1 (110584045): dual specificity mitogen-activated protein kinase kinase 1 [K04368; EC 2.7.12.2]
- MAP2K2 (110593734): dual specificity mitogen-activated protein kinase kinase 2 [K04369; EC 2.7.12.2]
- MAPK1 (110578336): mitogen-activated protein kinase 1 isoform X1 [K04371; EC 2.7.11.24]
- MAPK3 (110589825): mitogen-activated protein kinase 3 [K04371; EC 2.7.11.24]
- ELK1 (110571415): ETS domain-containing protein Elk-1 isoform X1 [K04375]
- FASLG (110574012): tumor necrosis factor ligand superfamily member 6 isoform X1 [K04389]
- RAC1 (110571993): ras-related C3 botulinum toxin substrate 1 isoform X1 [K04392]
- 110572663: LOW QUALITY PROTEIN: ras-related C3 botulinum toxin substrate 1-like [K04392]
- CDC42 (110575167): cell division control protein 42 homolog isoform X1 [K04393]
- 110577050: cell division control protein 42 homolog [K04393]
- 123325993: cell division control protein 42 homolog [K04393]
- PAK1 (110593463): serine/threonine-protein kinase PAK 1 [K04409; EC 2.7.11.1]
- PAK2 (110582355): serine/threonine-protein kinase PAK 2 [K04410; EC 2.7.11.1]
- STK4 (110579448): serine/threonine-protein kinase 4 isoform X1 [K04411]
- MAPK9 (110580283): LOW QUALITY PROTEIN: mitogen-activated protein kinase 9 [K04440; EC 2.7.11.24]
- MAPK8 (110589690): mitogen-activated protein kinase 8 isoform X1 [K04440; EC 2.7.11.24]
- MAPK10 (110591392): mitogen-activated protein kinase 10 isoform X1 [K04440; EC 2.7.11.24]
- AKT1 (110571694): RAC-alpha serine/threonine-protein kinase [K04456; EC 2.7.11.1]
- AKT3 (110574156): RAC-gamma serine/threonine-protein kinase [K04456; EC 2.7.11.1]
- AKT2 (110590250): RAC-beta serine/threonine-protein kinase [K04456; EC 2.7.11.1]
- CHUK (110589216): inhibitor of nuclear factor kappa-B kinase subunit alpha [K04467; EC 2.7.11.10]
- 110571294: LOW QUALITY PROTEIN: transforming protein RhoA-like [K04513]
- RHOA (110577553): transforming protein RhoA [K04513]
- INS (110576080): insulin [K04526]
- INSR (110593671): insulin receptor isoform X1 [K04527; EC 2.7.10.1]
- GNB1 (110575102): guanine nucleotide-binding protein G(I)/G(S)/G(T) subunit beta-1 [K04536]
- GNB2 (110571879): guanine nucleotide-binding protein G(I)/G(S)/G(T) subunit beta-2 [K04537]
- GNB4 (110582429): guanine nucleotide-binding protein subunit beta-4 [K04538]
- GNB5 (110583964): guanine nucleotide-binding protein subunit beta-5 [K04539]
- GNG3 (110575905): guanine nucleotide-binding protein G(I)/G(S)/G(O) subunit gamma-3 [K04540]
- GNG4 (110586041): guanine nucleotide-binding protein G(I)/G(S)/G(O) subunit gamma-4 [K04541]
- 110575312: guanine nucleotide-binding protein G(I)/G(S)/G(O) subunit gamma-5-like [K04542]
- GNG5 (110580660): guanine nucleotide-binding protein G(I)/G(S)/G(O) subunit gamma-5 [K04542]
- 110590844: guanine nucleotide-binding protein G(I)/G(S)/G(O) subunit gamma-5-like [K04542]
- GNG7 (110593950): guanine nucleotide-binding protein G(I)/G(S)/G(O) subunit gamma-7 [K04543]
- GNG8 (110572795): guanine nucleotide-binding protein G(I)/G(S)/G(O) subunit gamma-8 [K04544]
- GNG10 (110581444): guanine nucleotide-binding protein G(I)/G(S)/G(O) subunit gamma-10 [K04545]
- 110582181: guanine nucleotide-binding protein G(I)/G(S)/G(O) subunit gamma-10-like [K04545]
- 110588574: guanine nucleotide-binding protein G(I)/G(S)/G(O) subunit gamma-10-like [K04545]
- GNG11 (110580003): guanine nucleotide-binding protein G(I)/G(S)/G(O) subunit gamma-11 [K04546]
- 110583870: guanine nucleotide-binding protein G(I)/G(S)/G(O) subunit gamma-11-like [K04546]
- 110588033: guanine nucleotide-binding protein G(I)/G(S)/G(O) subunit gamma-13 [K04547]
- 123323680: guanine nucleotide-binding protein G(I)/G(S)/G(O) subunit gamma-13 [K04547]
- GNGT1 (110579839): guanine nucleotide-binding protein G(T) subunit gamma-T1 [K04548]
- GNGT2 (110592985): guanine nucleotide-binding protein G(I)/G(S)/G(O) subunit gamma-T2 isoform X1 [K04549]
- BCL2L1 (110579449): bcl-2-like protein 1 isoform X1 [K04570]
- RELA (110575986): transcription factor p65 [K04735]
- IGF1R (110572370): insulin-like growth factor 1 receptor [K05087; EC 2.7.10.1]
- PDGFRB (110586749): platelet-derived growth factor receptor beta isoform X1 [K05089; EC 2.7.10.1]
- CSF1R (110590120): macrophage colony-stimulating factor 1 receptor [K05090; EC 2.7.10.1]
- KIT (110590818): mast/stem cell growth factor receptor Kit isoform X1 [K05091; EC 2.7.10.1]
- FLT3 (110570275): receptor-type tyrosine-protein kinase FLT3 [K05092; EC 2.7.10.1]
- FGFR2 (110592729): fibroblast growth factor receptor 2 isoform X1 [K05093; EC 2.7.10.1]
- FGFR3 (110569786): fibroblast growth factor receptor 3 isoform X1 [K05094; EC 2.7.10.1]
- FGFR4 (110588399): fibroblast growth factor receptor 4 isoform X1 [K05095; EC 2.7.10.1]
- FLT1 (110570210): vascular endothelial growth factor receptor 1 [K05096; EC 2.7.10.1]
- FLT4 (110580280): vascular endothelial growth factor receptor 3 [K05097; EC 2.7.10.1]
- KDR (110590753): vascular endothelial growth factor receptor 2 [K05098; EC 2.7.10.1]
- MET (110588887): hepatocyte growth factor receptor [K05099; EC 2.7.10.1]
- EPHA2 (110575141): ephrin type-A receptor 2 [K05103; EC 2.7.10.1]
- TEK (110572635): angiopoietin-1 receptor [K05121; EC 2.7.10.1]
- GRIN1 (110581308): glutamate receptor ionotropic, NMDA 1 [K05208]
- GRIN2A (110587916): glutamate receptor ionotropic, NMDA 2A [K05209]
- GRIN2B (110580897): glutamate receptor ionotropic, NMDA 2B [K05210]
- TBK1 (110570585): serine/threonine-protein kinase TBK1 isoform X2 [K05410; EC 2.7.11.10]
- VEGFA (110581991): vascular endothelial growth factor A isoform X1 [K05448]
- VEGFD (110572650): vascular endothelial growth factor D [K05449]
- VEGFC (110584200): vascular endothelial growth factor C [K05449]
- PDGFD (110586385): platelet-derived growth factor D isoform X1 [K05450]
- PDGFC (110588527): platelet-derived growth factor C [K05450]
- CSF1 (110580319): macrophage colony-stimulating factor 1 isoform X1 [K05453]
- FLT3LG (110572873): fms-related tyrosine kinase 3 ligand isoform X1 [K05454]
- IGF1 (110578055): insulin-like growth factor I isoform X1 [K05459]
- HGF (110580160): hepatocyte growth factor isoform X1 [K05460]
- KITLG (110577997): kit ligand [K05461]
- EFNA1 (110573487): ephrin-A1 isoform X1 [K05462]
- EFNA3 (110573566): LOW QUALITY PROTEIN: ephrin-A3 [K05462]
- EFNA4 (110573567): ephrin-A4 isoform X1 [K05462]
- EFNA5 (110590694): ephrin-A5 isoform X1 [K05462]
- EFNA2 (110594092): ephrin-A2 [K05462]
- ANGPT1 (110578785): angiopoietin-1 isoform X1 [K05465]
- ANGPT2 (110584268): angiopoietin-2 isoform X1 [K05466]
- ANGPT4 (110579420): angiopoietin-4 [K05467]
- AFDN (110583198): afadin [K05702]
- TIAM1 (110570117): rho guanine nucleotide exchange factor TIAM1 isoform X1 [K05731]
- PAK3 (110577274): serine/threonine-protein kinase PAK 3 [K05733; EC 2.7.11.1]
- PAK4 (110590081): serine/threonine-protein kinase PAK 4 isoform X1 [K05734; EC 2.7.11.1]
- PAK6 (110585240): serine/threonine-protein kinase PAK 6 [K05735; EC 2.7.11.1]
- PAK5 (110579436): serine/threonine-protein kinase PAK 5 [K05736; EC 2.7.11.1]
- PLCG2 (110593864): 1-phosphatidylinositol 4,5-bisphosphate phosphodiesterase gamma-2 [K05859; EC 3.1.4.11]
- PLCE1 (110589716): phosphatidylinositol phospholipase C, epsilon [K05860; EC 3.1.4.11]
- SHC1 (110573574): SHC-transforming protein 1 isoform X1 [K06279]
- ABL1 (110581439): tyrosine-protein kinase ABL1 isoform X2 [K06619; EC 2.7.10.2]
- IKBKB (110573165): inhibitor of nuclear factor kappa-B kinase subunit beta [K07209; EC 2.7.11.10]
- IKBKG (110574194): NF-kappa-B essential modulator [K07210]
- 110575329: tyrosine-protein phosphatase non-receptor type 11-like [K07293; EC 3.1.3.48]
- PTPN11 (110588209): tyrosine-protein phosphatase non-receptor type 11 isoform X1 [K07293; EC 3.1.3.48]
- 110590429: tyrosine-protein kinase ZAP-70 [K07360; EC 2.7.10.2]
- LAT (110589908): linker for activation of T-cells family member 1 [K07362]
- GNB3 (110581074): guanine nucleotide-binding protein G(I)/G(S)/G(T) subunit beta-3 [K07825]
- GNG2 (110590624): guanine nucleotide-binding protein G(I)/G(S)/G(O) subunit gamma-2 [K07826]
- KRAS (110580861): GTPase KRas isoform X1 [K07827]
- NRAS (110580342): GTPase NRas [K07828]
- RRAS (110572880): ras-related protein R-Ras isoform X1 [K07829]
- RRAS2 (110576593): ras-related protein R-Ras2 [K07830]
- MRAS (110570715): ras-related protein M-Ras isoform X2 [K07831]
- RALA (110592595): Ras-related protein Ral-A [K07834]
- RALB (110585663): Ras-related protein Ral-B [K07835]
- RAP1B (110570611): ras-related protein Rap-1b [K07836]
- RAC2 (110578113): ras-related C3 botulinum toxin substrate 2 [K07860]
- RAC3 (110572418): ras-related C3 botulinum toxin substrate 3 [K07861]
- RAB5A (110570855): ras-related protein Rab-5A [K07887]
- RAB5B (110577755): ras-related protein Rab-5B isoform X1 [K07888]
- RAB5C (110573231): ras-related protein Rab-5C [K07889]
- ARF6 (110590638): ADP-ribosylation factor 6 [K07941]
- RASSF5 (110577288): Ras association domain-containing protein 5 [K08015]
- RAPGEF5 (110579909): Rap guanine nucleotide exchange factor 5 [K08019]
- NF1 (110593082): LOW QUALITY PROTEIN: neurofibromin [K08052]
- RASA2 (110570821): ras GTPase-activating protein 2 isoform X1 [K08053]
- GAB2 (110593382): GRB2-associated-binding protein 2 [K08091]
- RALGDS (110581484): ral guanine nucleotide dissociation stimulator [K08732]
- RALBP1 (110579817): RalA-binding protein 1 [K08773]
- TGFA (110588715): protransforming growth factor alpha [K08774]
- ABL2 (110574130): tyrosine-protein kinase ABL2 isoform X1 [K08887; EC 2.7.10.2]
- REL (110588781): proto-oncogene c-Rel [K09254]
- GAB1 (110571268): GRB2-associated-binding protein 1 isoform X1 [K09593]
- RASSF1 (110577618): Ras association domain-containing protein 1 [K09850]
- BRAP (110588247): BRCA1-associated protein [K10632; EC 2.3.2.27]
- 123325714: T cell receptor alpha chain V region [K10784]
- RASGRF2 (110589202): ras-specific guanine nucleotide-releasing factor 2 [K12326]
- FOXO4 (110572156): forkhead box protein O4 [K12358]
- RASGRP2 (110575955): RAS guanyl-releasing protein 2 [K12361]
- RASGRP3 (110587286): ras guanyl-releasing protein 3 isoform X2 [K12362]
- RASGRP4 (110590079): RAS guanyl-releasing protein 4 [K12363]
- RASA3 (110585806): Ras GTPase-activating protein 3 [K12380]
- NTF4 (110572858): neurotrophin-4 [K12457]
- PLA1A (110582657): phosphatidylserine sn-1 acylhydrolase [K13618; EC 3.1.1.111]
- IGF2 (110576079): insulin-like growth factor II [K13769]
- KSR1 (110592999): kinase suppressor of Ras 1 isoform X2 [K14958]
- PLA2G4A (110574204): cytosolic phospholipase A2 [K16342; EC 3.1.1.4]
- PLA2G4F (110585416): cytosolic phospholipase A2 zeta isoform X1 [K16342; EC 3.1.1.4]
- PLA2G4E (110585417): cytosolic phospholipase A2 epsilon isoform X2 [K16342; EC 3.1.1.4]
- PLA2G4B (110585419): cytosolic phospholipase A2 beta [K16342; EC 3.1.1.4]
- PLA2G4D (110585435): cytosolic phospholipase A2 delta [K16342; EC 3.1.1.4]
- PLA2G6 (110577931): 85/88 kDa calcium-independent phospholipase A2 isoform X1 [K16343; EC 3.1.1.4]
- 110575926: HRAS-like suppressor 3 [K16817; EC 3.1.1.32, 3.1.1.4]
- VEGFB (110575938): vascular endothelial growth factor B isoform X1 [K16858]
- PGF (110571448): placenta growth factor isoform X2 [K16859]
- PDGFB (110578163): platelet-derived growth factor subunit B isoform X1 [K17386]
- SHC2 (110594105): SHC-transforming protein 2 [K17447]
- SHC3 (110584374): SHC-transforming protein 3 [K17448]
- SHC4 (110584023): SHC-transforming protein 4 [K17449]
- RASA4B (110589822): Ras GTPase-activating protein 4 [K17630]
- SYNGAP1 (110575589): Ras/Rap GTPase-activating protein SynGAP [K17631]
- RASAL1 (110588259): RAS protein activator-like 1 [K17632]
- RASAL2 (110573985): RAS protein activator-like 2 [K17633]
- RASAL3 (110574478): RAS protein activator-like 3 [K17634]
- RGL1 (110573960): ral guanine nucleotide dissociation stimulator-like 1 [K17635]
- RGL2 (110575579): ral guanine nucleotide dissociation stimulator-like 2 [K17636]
- EXOC2 (110586920): exocyst complex component 2 [K17637]
- RIN1 (110576008): Ras and Rab interactor 1 [K17638]
- FGF1 (110590990): fibroblast growth factor 1 isoform X1 [K18496]
- FGF2 (110573062): LOW QUALITY PROTEIN: fibroblast growth factor 2 [K18497]
- KSR2 (110588321): kinase suppressor of Ras 2 [K18529; EC 2.7.11.1]
- SHOC2 (110589342): leucine-rich repeat protein SHOC2 [K19613]
- PRKCB (110577506): protein kinase C beta type [K19662; EC 2.7.11.13]
- PRKCG (110573626): protein kinase C gamma type [K19663; EC 2.7.11.13]
- ETS2 (110571128): C-ets-2 [K21932]
- FGF23 (110581002): fibroblast growth factor 23 [K22428]
- FGF21 (110572846): LOW QUALITY PROTEIN: fibroblast growth factor 21 [K22429]
- FGF19 (110576212): fibroblast growth factor 19 [K22603]
- RALGAPA1 (110585476): Ral GTPase-activating protein subunit alpha [K25768]
- RALGAPA2 (110589987): Ral GTPase-activating protein subunit alpha [K25768]
- RALGAPB (110579340): Ral GTPase-activating protein subunit beta [K25769]
